# Amino acid metabolism > degradation > gamma-aminobutyrate (GABA) > gamma-hydroxybutyrate formation

Organism: Ostreococcus lucimarinus
Source: MapMan bin assignment (Mercator4 X4, Ensembl Plants 39)

Amino acid metabolism > degradation > gamma-aminobutyrate (GABA) > gamma-hydroxybutyrate formation > bifunctional gamma-hydroxybutyrate dehydrogenase and glyoxylate reductase (2):
- OSTLU_45774 (hypothetical protein)
- OSTLU_50994 (predicted protein)

Identifier: 4.2.2.3
Parent bin: Amino acid metabolism > degradation > gamma-aminobutyrate (GABA)
Child terms with annotated genes: Amino acid metabolism > degradation > gamma-aminobutyrate (GABA) > gamma-hydroxybutyrate formation > bifunctional gamma-hydroxybutyrate dehydrogenase and glyoxylate reductase (2)
